Organism: Prasinoderma coloniale
Source: MapMan bin assignment (PLAZA 5.0)

Aminotransferase (1):
PRCOL_00005983

Homogentisate dioxygenase (1):
PRCOL_00000185

Fumarylacetoacetate hydrolase (1):
PRCOL_00001448

MapMan bin: Amino acid metabolism > degradation > aromatic amino acid > tyrosine
Identifier: 4.2.8.4
Parent bin: Amino acid metabolism > degradation > aromatic amino acid
Child terms with annotated genes: Amino acid metabolism > degradation > aromatic amino acid > tyrosine > tyrosine aminotransferase (TAT) (1); Amino acid metabolism > degradation > aromatic amino acid > tyrosine > homogentisate dioxygenase (1); Amino acid metabolism > degradation > aromatic amino acid > tyrosine > fumarylacetoacetate hydrolase (FAH) (1)
